Organism: Trichocoleus desertorum NBK24, genome GCF_030409055.1 (Cyanobacteriota); 5 of 8 orthologous groups of one pathway present.

- PlsC, 1-acyl-sn-glycerol-3-phosphate acyltransferase (COG0204; EC 2.3.1.51): PH595_RS03360 (WP_290226493.1, 212 aa), PH595_RS03820 (WP_315871016.1, 247 aa), PH595_RS05940 (WP_315870971.1, 301 aa), PH595_RS07890 (WP_290227506.1, 326 aa), PH595_RS10490 (WP_290228066.1, 373 aa), PH595_RS18555 (WP_290223009.1, 240 aa)
  a 1-acyl-sn-glycero-3-phosphate + an acyl-CoA = a 1,2-diacyl-sn-glycero-3-phosphate + CoA
- CdsA, CDP-diglyceride synthetase (COG0575; EC 2.7.7.41): PH595_RS11580 (WP_290228272.1, 290 aa)
  a 1,2-diacyl-sn-glycero-3-phosphate + CTP + H(+) = a CDP-1,2-diacyl-sn-glycerol + diphosphate
- Cls, Phosphatidylserine/phosphatidylglycerophosphate/cardiolipin synthase (COG1502; EC 2.7.8.8): PH595_RS04720 (WP_315871018.1, 543 aa)
  a CDP-1,2-diacyl-sn-glycerol + L-serine = a 1,2-diacyl-sn-glycero-3-phospho-L-serine + CMP + H(+)
- PgsA, Phosphatidylglycerophosphate synthase (COG0558; EC 2.7.8.5): PH595_RS05160 (WP_290226893.1, 176 aa)
  a CDP-1,2-diacyl-sn-glycerol + sn-glycerol 3-phosphate = a 1,2-diacyl-sn-glycero-3-phospho-(1'-sn-glycero-3'-phosphate) + CMP + H(+)
- PgpB, Membrane-associated phospholipid phosphatase (COG0671; EC 3.1.3.27): PH595_RS01480 (WP_290225835.1, 246 aa), PH595_RS01975 (WP_290226027.1, 375 aa)
  a 1,2-diacyl-sn-glycero-3-phospho-(1'-sn-glycero-3'-phosphate) + H2O = a 1,2-diacyl-sn-glycero-3-phospho-(1'-sn-glycerol) + phosphate
Not found in this genome: PlsB (COG2937), Psd (COG0688), PgpA (COG1267)

Pathway or system: Phospholipid biosynthesis.
